Pathway: Lysine degradation - Bombus vosnesenskii (yellow-faced bumblebee)
KEGG pathway bvk00310
Organism: Bombus vosnesenskii (yellow-faced bumblebee) (Eukaryotes > Animals > Insects > Hymenoptera)
Projected from a reference pathway through KEGG orthologs, so not all of it need apply to this organism.
Class: Metabolism > Amino acid metabolism

Lysine degradation, lysine => saccharopine => acetoacetyl-CoA (module M00032, partly present):
1) L-Lysine => N6-(L-1,3-Dicarboxypropyl)-L-lysine. N6-(L-1,3-Dicarboxypropyl)-L-lysine + NADP+ + H2O <=> L-Lysine + 2-Oxoglutarate + NADPH + H+ (R00716, EC 1.5.1.8). Catalysed by alpha-aminoadipic semialdehyde synthase: LKRSDH (117242720).
2) N6-(L-1,3-Dicarboxypropyl)-L-lysine <=> L-2-Aminoadipate 6-semialdehyde. N6-(L-1,3-Dicarboxypropyl)-L-lysine + NAD+ + H2O <=> L-Glutamate + L-2-Aminoadipate 6-semialdehyde + NADH + H+ (R02313, EC 1.5.1.9). Catalysed by alpha-aminoadipic semialdehyde synthase: LKRSDH.
3) L-2-Aminoadipate 6-semialdehyde => L-2-Aminoadipate. L-2-Aminoadipate 6-semialdehyde + NAD+ + H2O <=> L-2-Aminoadipate + NADH + H+ (R03102, EC 1.2.1.31). Catalysed by aldehyde dehydrogenase family 7 member A1: Aldh7A1 (117232657). Alternatively: L-2-Aminoadipate 6-semialdehyde + NADP+ + H2O <=> L-2-Aminoadipate + NADPH + H+ (R03103, EC 1.2.1.31). Catalysed by aldehyde dehydrogenase family 7 member A1: Aldh7A1.
4) L-2-Aminoadipate <=> 2-Oxoadipate. L-2-Aminoadipate + 2-Oxoglutarate <=> 2-Oxoadipate + L-Glutamate (R01939, EC 2.6.1.39). Catalysed by kynurenine/2-aminoadipate aminotransferase: 117232479, 117239858.
5) 2-Oxoadipate + Enzyme N6-(lipoyl)lysine => [Dihydrolipoyllysine-residue succinyltransferase] S-glutaryldihydrolipoyllysine. 2-Oxoadipate + Enzyme N6-(lipoyl)lysine <=> [Dihydrolipoyllysine-residue succinyltransferase] S-glutaryldihydrolipoyllysine + CO2 (R01940, EC 1.2.4.-). Catalysed by 2-oxoadipate dehydrogenase E1 component: 117230270. Alternatively: 2-Oxoadipate + Thiamin diphosphate <=> 4-Carboxy-1-hydroxybutyryl-ThPP + CO2 (R13166, EC 1.2.4.-). Catalysed by 2-oxoadipate dehydrogenase E1 component: 117230270. Then: 4-Carboxy-1-hydroxybutyryl-ThPP + Enzyme N6-(lipoyl)lysine <=> [Dihydrolipoyllysine-residue succinyltransferase] S-glutaryldihydrolipoyllysine + Thiamin diphosphate (R13167, EC 1.2.4.-). Catalysed by 2-oxoadipate dehydrogenase E1 component: 117230270.
6) [Dihydrolipoyllysine-residue succinyltransferase] S-glutaryldihydrolipoyllysine => Glutaryl-CoA. Glutaryl-CoA + Enzyme N6-(dihydrolipoyl)lysine <=> CoA + [Dihydrolipoyllysine-residue succinyltransferase] S-glutaryldihydrolipoyllysine (R02571, EC 2.3.1.61). Catalysed by 2-oxoglutarate dehydrogenase E2 component (dihydrolipoamide succinyltransferase): 117232531.
Alternative to steps 5-6: 2-Oxoadipate => Glutaryl-CoA. 2-Oxoadipate + CoA + NAD+ <=> Glutaryl-CoA + CO2 + NADH + H+ (R01933, EC 1.2.1.-). Catalysed by dihydrolipoyl dehydrogenase: 117241790; 2-oxoglutarate dehydrogenase E2 component (dihydrolipoamide succinyltransferase): 117232531; 2-oxoadipate dehydrogenase E1 component: 117230270.
7) New starting compound: Enzyme N6-(dihydrolipoyl)lysine => Enzyme N6-(lipoyl)lysine. Enzyme N6-(dihydrolipoyl)lysine + NAD+ <=> Enzyme N6-(lipoyl)lysine + NADH + H+ (R07618, EC 1.8.1.4). Catalysed by dihydrolipoyl dehydrogenase: 117241790.
8) From the product of step 6: Glutaryl-CoA => Crotonoyl-CoA. Glutaryl-CoA + Electron-transferring flavoprotein <=> Crotonoyl-CoA + Reduced electron-transferring flavoprotein + CO2 (R02488, EC 1.3.8.6). Catalysed by glutaryl-CoA dehydrogenase: 117242259.
9) Crotonoyl-CoA => (S)-3-Hydroxybutanoyl-CoA. (S)-3-Hydroxybutanoyl-CoA <=> Crotonoyl-CoA + H2O (R03026, EC 4.2.1.17). Catalysed by enoyl-CoA hydratase: Echs1 (117242339); enoyl-CoA hydratase / long-chain 3-hydroxyacyl-CoA dehydrogenase: Mtpalpha (117232959).
10) (S)-3-Hydroxybutanoyl-CoA <=> Acetoacetyl-CoA. Reaction R01975. No gene is listed for this step.

Further reactions:
Acetoacetyl-CoA => Acetyl-CoA. 2 Acetyl-CoA <=> CoA + Acetoacetyl-CoA (R00238, EC 2.3.1.9). Catalysed by acetyl-CoA C-acetyltransferase: Acat2 (117236714), Acat1 (117237979).
Protein lysine => Procollagen 5-hydroxy-L-lysine. Protein lysine + 2-Oxoglutarate + Oxygen <=> Procollagen 5-hydroxy-L-lysine + Succinate + CO2 (R03376, EC 1.14.11.4). Catalysed by procollagen-lysine,2-oxoglutarate 5-dioxygenase, invertebrate: Plod (117236424).
Procollagen 5-hydroxy-L-lysine => 5-(D-Galactosyloxy)-L-lysine-procollagen. UDP-alpha-D-galactose + Procollagen 5-hydroxy-L-lysine <=> UDP + 5-(D-Galactosyloxy)-L-lysine-procollagen (R03380, EC 2.4.1.50). Catalysed by collagen beta-1,O-galactosyltransferase: 117236139.
L-Hydroxylysine => 5-Phosphooxy-L-lysine. GTP + L-Hydroxylysine <=> GDP + 5-Phosphooxy-L-lysine (R03378, EC 2.7.1.81). Catalysed by hydroxylysine kinase: 117239865.
Protein lysine => Protein N6-methyl-L-lysine. Protein lysine + S-Adenosyl-L-methionine <=> Protein N6-methyl-L-lysine + S-Adenosyl-L-homocysteine (R03875, EC 2.1.1.354, 2.1.1.355, 2.1.1.356, 2.1.1.357, 2.1.1.359, 2.1.1.360, 2.1.1.361, 2.1.1.367, 2.1.1.60). Catalysed by [histone H3]-lysine9 N-methyltransferase (ecotropic virus integration site 1 protein): 117235525; [histone H3]-lysine4 N-trimethyltransferase ASH1L: ash1 (117233401); [histone H3]-lysine4 N-trimethyltransferase MLL1: trx (117237852); [histone H3]-lysine4 N-trimethyltransferase MLL3: 117230805; [histone H3]-lysine4 N-trimethyltransferase MLL5: upSET (117236509); [histone H3]-lysine9 N-trimethyltransferase SUV39H: Su(var)3-9 (117238512); [histone H3]-lysine9 N-trimethyltransferase EHMT: G9a (117234999); [histone H3]-lysine4 N-trimethyltransferase SETD1: Set1 (117237428); [histone H3]-lysine36 N-trimethyltransferase: Set2 (117236413); [histone H3]-lysine36 N-dimethyltransferase NSD2: NSD (117237020); [histone H3]-lysine4/36 N-trimethyltransferase SMYD: Smyd3 (117233085); [histone H3]-lysine79 N-trimethyltransferase: gpp (117238770); [histone H4]-lysine20 N-methyltransferase SETD8: Set8 (117232767); [histone H3]-lysine27 N-trimethyltransferase EZH2: E(z) (117238218); [histone H3]-lysine36 N-dimethyltransferase SETMAR: 117236420, 117242138; calmodulin-lysine N-methyltransferase: 117232021.
Protein N6-methyl-L-lysine => Protein N6,N6-dimethyl-L-lysine. S-Adenosyl-L-methionine + Protein N6-methyl-L-lysine <=> S-Adenosyl-L-homocysteine + Protein N6,N6-dimethyl-L-lysine (R04866, EC 2.1.1.354, 2.1.1.355, 2.1.1.356, 2.1.1.357, 2.1.1.359, 2.1.1.360, 2.1.1.362, 2.1.1.60). Catalysed by [histone H3]-lysine4 N-trimethyltransferase ASH1L: ash1; [histone H3]-lysine4 N-trimethyltransferase MLL1: trx; [histone H3]-lysine4 N-trimethyltransferase MLL3: 117230805; [histone H3]-lysine4 N-trimethyltransferase MLL5: upSET; [histone H3]-lysine9 N-trimethyltransferase SUV39H: Su(var)3-9; [histone H3]-lysine9 N-trimethyltransferase EHMT: G9a; [histone H3]-lysine4 N-trimethyltransferase SETD1: Set1; [histone H3]-lysine36 N-trimethyltransferase: Set2; [histone H3]-lysine36 N-dimethyltransferase NSD2: NSD; [histone H3]-lysine4/36 N-trimethyltransferase SMYD: Smyd3; [histone H3]-lysine79 N-trimethyltransferase: gpp; [histone H4]-N-methyl-L-lysine20 N-methyltransferase: Hmt4-20 (117236757); [histone H3]-lysine27 N-trimethyltransferase EZH2: E(z); [histone H3]-lysine36 N-dimethyltransferase SETMAR: 117236420, 117242138; calmodulin-lysine N-methyltransferase: 117232021.
Protein N6,N6-dimethyl-L-lysine => Protein N6,N6,N6-trimethyl-L-lysine. S-Adenosyl-L-methionine + Protein N6,N6-dimethyl-L-lysine <=> S-Adenosyl-L-homocysteine + Protein N6,N6,N6-trimethyl-L-lysine (R04867, EC 2.1.1.354, 2.1.1.355, 2.1.1.356, 2.1.1.359, 2.1.1.360, 2.1.1.366, 2.1.1.60). Catalysed by [histone H3]-lysine4 N-trimethyltransferase ASH1L: ash1; [histone H3]-lysine4 N-trimethyltransferase MLL1: trx; [histone H3]-lysine4 N-trimethyltransferase MLL3: 117230805; [histone H3]-lysine4 N-trimethyltransferase MLL5: upSET; [histone H3]-lysine9 N-trimethyltransferase SUV39H: Su(var)3-9; [histone H3]-lysine9 N-trimethyltransferase EHMT: G9a; [histone H3]-N6,N6-dimethyl-lysine9 N-methyltransferase: egg (117241892); [histone H3]-lysine4 N-trimethyltransferase SETD1: Set1; [histone H3]-lysine36 N-trimethyltransferase: Set2; [histone H3]-lysine36 N-dimethyltransferase NSD2: NSD; [histone H3]-lysine4/36 N-trimethyltransferase SMYD: Smyd3; [histone H3]-lysine79 N-trimethyltransferase: gpp; [histone H3]-lysine27 N-trimethyltransferase EZH2: E(z); calmodulin-lysine N-methyltransferase: 117232021.
4-Trimethylammoniobutanal => 4-Trimethylammoniobutanoate. 4-Trimethylammoniobutanal + NAD+ + H2O <=> 4-Trimethylammoniobutanoate + NADH + H+ (R03283, EC 1.2.1.3). Catalysed by aldehyde dehydrogenase (NAD+): Aldh (117240084), 117242272; aldehyde dehydrogenase family 7 member A1: Aldh7A1.
